NF-kappa B signaling pathway - Herpailurus yagouaroundi (jaguarundi)
KEGG pathway pyu04064
Organism: Herpailurus yagouaroundi (jaguarundi) (Eukaryotes > Animals > Mammals > Carnivora)
Projected from a reference pathway through KEGG orthologs, so not all of it need apply to this organism.
Class: Environmental Information Processing > Signal transduction

[Interactions and regulation (reference wiring, genes placed by orthology)]
  121031448 [TRAV]/121028976 [TRBV] binds ZAP70.
  ZAP70 activates LAT by phosphorylation.
  LAT activates PLCG1.
  PRKCQ activates CARD10/CARD11/CARD14 by phosphorylation.
  IL1B activates IL1R1.
  IL1R1 activates the complex of IRAK1/IRAK4 + MYD88 + TRAF6.
  The complex of IRAK1/IRAK4 + MYD88 + TRAF6 activates the complex of TAB1/TAB2/TAB3 + MAP3K7.
  SYK activates BTK by phosphorylation.
  The complex of BTK + BLNK activates PLCG2.
  PRKCB activates CARD10/CARD11/CARD14 by phosphorylation.
  TNF activates TNFRSF1A.
  TNFRSF1A activates the complex of TRAF2/TRAF5 + RIPK1 + TRADD.
  The complex of TRAF2/TRAF5 + RIPK1 + TRADD activates the complex of TAB1/TAB2/TAB3 + MAP3K7.
  EDA activates EDAR.
  EDAR binds EDARADD.
  EDARADD binds TRAF6.
  TRAF6 activates the complex of TAB1/TAB2/TAB3 + MAP3K7.
  The complex of TRAF3 + TRAF6 activates the complex of TAB1/TAB2/TAB3 + MAP3K7.
  BIRC2/121020751 [BIRC2_3] ubiquitinates RIPK1.
  CYLD inhibits TRAF6.
  MAP3K7 activates IKBKB by phosphorylation.
  IKBKB phosphorylates NFKBIA.
  NFKBIA dissociates from the complex of NFKB1 + RELA.
  The complex of NFKB1 + RELA induces expression of BIRC2/121020751 [BIRC2_3], XIAP, BCL2L1, BCL2, GADD45G/GADD45B/GADD45A, TRAF1/TRAF2, BCL2A1, NFKB2, CXCL8/121034438 [IL8], IL1B, TNF, TNFAIP3, NFKBIA, PTGS2, 121017095 [CCL4], 121034414 [CXCL1_2_3]/121034424 [CXCL1_2_3]/121034449 [CXCL1_2_3] and VCAM1.
  NFKB1 induces expression of CFLAR.
  CD14 activates TLR4.
  TLR4 activates the complex of TIRAP + MYD88 and TICAM1.
  TICAM1 activates the complex of RIPK1 + TRAF6.
  The complex of RIPK1 + TRAF6 activates the complex of TAB1/TAB2/TAB3 + MAP3K7.
  The complex of TIRAP + MYD88 activates the complex of IRAK1/IRAK4 + TRAF6.
  The complex of IRAK1/IRAK4 + TRAF6 activates the complex of TAB1/TAB2/TAB3 + MAP3K7.
  TRIM25/121017898 [TRIM25] ubiquitinates RIGI.
  RIGI activates TRAF2/TRAF6.
  TRAF2/TRAF6 activates the complex of TAB1/TAB2/TAB3 + MAP3K7.
  PPP1R13L inhibits RELA.
  CD40LG activates CD40.
  CD40 binds TRAF6 and the complex of TRAF2 + TRAF3.
  The complex of TRAF2 + TRAF3 activates MAP3K14.
  MAP3K14 activates CHUK by phosphorylation.
  CHUK activates NFKB2 by phosphorylation.
  BIRC2/121020751 [BIRC2_3] ubiquitinates TRAF3.
  CSNK2A1/CSNK2A2/CSNK2B phosphorylates NFKBIA.
  NFKBIA dissociates from the complex of NFKB1 + RELA.
  The complex of NFKB1 + RELA induces expression of BCL2L1 and BCL2A1.
  NFKBIA dissociates from the complex of NFKB1 + RELA.
  The complex of NFKB1 + RELA induces expression of PLAU and BCL2L1.
  TNFSF11 activates TNFRSF11A.
  TNFRSF11A binds the complex of TRAF6 + TRAF2.
  The complex of TRAF6 + TRAF2 activates MAP3K14 and the complex of TAB1/TAB2/TAB3 + MAP3K7.
  The complex of LTA + LTB activates LTBR.
  LTBR binds the complex of TRAF2 + TRAF5 and the complex of TRAF2 + TRAF3.
  The complex of TRAF2 + TRAF5 activates MAP3K14.
  MAP3K14 activates the complex of TAB1/TAB2/TAB3 + MAP3K7.
  The complex of TRAF2 + TRAF3 activates MAP3K14.
  TNFSF14 activates LTBR.
  The complex of TRAF2 + TRAF3 activates MAP3K14 and BTK.
  BTK activates the complex of IKBKG + CHUK + IKBKB.
  The complex of TRAF3 + TRAF6 activates MAP3K14.
  The complex of RELB + NFKB2 induces expression of 121017376 [CCL13], CCL19, CCL21, CXCL12, TNFSF13B and ICAM1.

[Genes]
  PLCG1 (121012188): 1-phosphatidylinositol 4,5-bisphosphate phosphodiesterase gamma-1 isoform X1 [K01116; EC 3.1.4.11]
  PLAU (121036806): urokinase-type plasminogen activator [K01348; EC 3.4.21.73]
  BCL2 (121032687): apoptosis regulator Bcl-2 [K02161]
  BCL2A1 (121042273): bcl-2-related protein A1 [K02162]
  NFKB1 (121031875): nuclear factor NF-kappa-B p105 subunit isoform X1 [K02580]
  RIPK1 (121020589): receptor-interacting serine/threonine-protein kinase 1 [K02861; EC 2.7.11.1]
  CSNK2A1 (121012365): casein kinase II subunit alpha [K03097; EC 2.7.11.1]
  CSNK2A2 (121045379): casein kinase II subunit alpha' [K03097; EC 2.7.11.1]
  CSNK2B (121022378): casein kinase II subunit beta [K03115]
  TNF (121022312): tumor necrosis factor [K03156]
  LTB (121022347): lymphotoxin-beta isoform X1 [K03157]
  TNFRSF1A (121021982): tumor necrosis factor receptor superfamily member 1A isoform X1 [K03158]
  LTBR (121021983): tumor necrosis factor receptor superfamily member 3 [K03159]
  CD40 (121012094): tumor necrosis factor receptor superfamily member 5 isoform X1 [K03160]
  CD40LG (121025809): CD40 ligand [K03161]
  TRADD (121045448): tumor necrosis factor receptor type 1-associated DEATH domain protein [K03171]
  TRAF1 (121034913): TNF receptor-associated factor 1 isoform X1 [K03172]
  TRAF2 (121020261): TNF receptor-associated factor 2 isoform X1 [K03173; EC 2.3.2.27]
  TRAF3 (121032321): TNF receptor-associated factor 3 isoform X1 [K03174]
  TRAF6 (121043535): TNF receptor-associated factor 6 [K03175; EC 2.3.2.27]
  IL1R1 (121016438): interleukin-1 receptor type 1 isoform X1 [K04386]
  CD14 (121010818): monocyte differentiation antigen CD14 [K04391]
  GADD45G (121013741): growth arrest and DNA damage-inducible protein GADD45 gamma [K04402]
  GADD45B (121021432): growth arrest and DNA damage-inducible protein GADD45 beta [K04402]
  GADD45A (121027286): growth arrest and DNA damage-inducible protein GADD45 alpha [K04402]
  TAB1 (121040322): TGF-beta-activated kinase 1 and MAP3K7-binding protein 1 isoform X1 [K04403]
  TAB2 (121013336): TGF-beta-activated kinase 1 and MAP3K7-binding protein 2 [K04404]
  MAP3K7 (121029788): mitogen-activated protein kinase kinase kinase 7 isoform X1 [K04427; EC 2.7.11.25]
  MAP3K14 (121045129): mitogen-activated protein kinase kinase kinase 14 [K04466; EC 2.7.11.25]
  CHUK (121037105): inhibitor of nuclear factor kappa-B kinase subunit alpha isoform X1 [K04467; EC 2.7.11.10]
  NFKB2 (121037160): nuclear factor NF-kappa-B p100 subunit [K04469]
  IL1B (121044460): interleukin-1 beta [K04519]
  BCL2L1 (121012341): bcl-2-like protein 1 [K04570]
  CFLAR (121030906): CASP8 and FADD-like apoptosis regulator isoform X1 [K04724]
  XIAP (121025478): E3 ubiquitin-protein ligase XIAP [K04725; EC 2.3.2.27]
  ATM (121035348): serine-protein kinase ATM isoform X1 [K04728; EC 2.7.11.1]
  MYD88 (121033462): myeloid differentiation primary response protein MyD88 [K04729]
  IRAK1 (121025099): interleukin-1 receptor-associated kinase 1 isoform X1 [K04730; EC 2.7.11.1]
  IRAK4 (121038701): interleukin-1 receptor-associated kinase 4 isoform X1 [K04733; EC 2.7.11.1]
  NFKBIA (121031656): NF-kappa-B inhibitor alpha [K04734]
  RELA (121023959): transcription factor p65 [K04735]
  TNFRSF11A (121032689): tumor necrosis factor receptor superfamily member 11A [K05147]
  EDAR (121016486): tumor necrosis factor receptor superfamily member EDAR isoform X1 [K05162]
  121012209: lipopolysaccharide-binding protein-like [K05399]
  121012210: lipopolysaccharide-binding protein-like [K05399]
  LY96 (121038111): lymphocyte antigen 96 [K05400]
  TIRAP (121035614): toll-interleukin 1 receptor (TIR) domain-containing adaptor protein [K05403]
  LTA (121022313): lymphotoxin-alpha [K05468]
  TNFSF11 (121013014): tumor necrosis factor ligand superfamily member 11 [K05473]
  TNFSF13B (121037725): tumor necrosis factor ligand superfamily member 13B [K05476]
  TNFSF14 (121021424): tumor necrosis factor ligand superfamily member 14 [K05477]
  EDA (121025267): ectodysplasin-A isoform X1 [K05480]
  121034414: C-X-C motif chemokine 1/2/3 [K05505]
  121034424: C-X-C motif chemokine 1/2/3 [K05505]
  121034449: C-X-C motif chemokine 1/2/3 [K05505]
  CCL19 (121034614): C-C motif chemokine 19 [K05512]
  TICAM1 (121021513): TIR domain-containing adapter molecule 1 [K05842]
  LYN (121038252): tyrosine-protein kinase Lyn isoform X1 [K05854; EC 2.7.10.2]
  SYK (121013735): tyrosine-protein kinase SYK isoform X1 [K05855; EC 2.7.10.2]
  LCK (121025386): lymphocyte cell-specific protein tyrosine kinase [K05856; EC 2.7.10.2]
  PLCG2 (121009974): 1-phosphatidylinositol 4,5-bisphosphate phosphodiesterase gamma-2 [K05859; EC 3.1.4.11]
  ICAM1 (121013964): intercellular adhesion molecule 1 isoform X1 [K06490]
  VCAM1 (121027565): vascular cell adhesion protein 1 isoform X1 [K06527]
  IKBKB (121012848): inhibitor of nuclear factor kappa-B kinase subunit beta isoform X1 [K07209; EC 2.7.11.10]
  IKBKG (121025049): NF-kappa-B essential modulator isoform X1 [K07210]
  ZAP70 (121016390): tyrosine-protein kinase ZAP-70 [K07360; EC 2.7.10.2]
  LAT (121022491): linker for activation of T-cells family member 1 isoform X1 [K07362]
  CARD11 (121017426): caspase recruitment domain-containing protein 11 [K07367]
  BCL10 (121027400): B-cell lymphoma/leukemia 10 [K07368]
  MALT1 (121032873): mucosa-associated lymphoid tissue lymphoma translocation protein 1 isoform X1 [K07369; EC 3.4.22.-]
  BTK (121024937): tyrosine-protein kinase BTK [K07370; EC 2.7.10.2]
  BLNK (121037046): B-cell linker protein isoform X1 [K07371]
  CYLD (121045278): ubiquitin carboxyl-terminal hydrolase CYLD isoform X1 [K08601; EC 3.4.19.12]
  RELB (121018591): transcription factor RelB [K09253]
  TRAF5 (121011741): TNF receptor-associated factor 5 isoform X1 [K09849]
  121034438: interleukin 8 [K10030]
  CXCL8 (121034479): interleukin-8 [K10030]
  CXCL12 (121036956): stromal cell-derived factor 1 isoform X1 [K10031]
  PIDD1 (121022828): p53-induced death domain-containing protein 1 isoform X1 [K10130]
  TLR4 (121034896): toll-like receptor 4 isoform X1 [K10160]
  UBE2I (121019734): SUMO-conjugating enzyme UBC9 [K10577]
  121017898: tripartite motif-containing protein 25 [K10652; EC 2.3.2.27]
  TRIM25 (121044747): E3 ubiquitin/ISG15 ligase TRIM25 isoform X1 [K10652; EC 2.3.2.27]
  121031448: T cell receptor alpha chain V region [K10784]
  121028976: T-cell receptor beta chain V region [K10785]
  TNFAIP3 (121013398): tumor necrosis factor alpha-induced protein 3 [K11859; EC 3.4.19.12]
  PTGS2 (121011859): prostaglandin G/H synthase 2 [K11987; EC 1.14.99.1]
  RIGI (121034557): antiviral innate immune response receptor RIG-I isoform X1 [K12646; EC 5.6.2.6]
  TAB3 (121026076): TAK1-binding protein 3 [K12793]
  121017095: C-C motif chemokine 4 [K12964]
  121020751: baculoviral IAP repeat-containing protein 2/3 [K16060]
  BIRC2 (121020801): baculoviral IAP repeat-containing protein 2 [K16060]
  CCL21 (121034612): C-C motif chemokine 21 [K16062]
  PIAS4 (121021405): E3 SUMO-protein ligase PIAS4 [K16065; EC 2.3.2.27]
  121024730: E3 SUMO-protein ligase PIAS4 [K16065; EC 2.3.2.27]
  ERC1 (121022060): ELKS\/Rab6-interacting\/CAST family member 1 isoform X1 [K16072]
  121017376: C-C motif chemokine 13 [K16595]
  PRKCQ (121014850): protein kinase C theta type isoform X1 [K18052; EC 2.7.11.13]
  PRKCB (121019369): protein kinase C beta type isoform X1 [K19662; EC 2.7.11.13]
  CARD10 (121040389): caspase recruitment domain-containing protein 10 [K20912]
  CARD14 (121018021): caspase recruitment domain-containing protein 14 [K20913]
  EDARADD (121023245): ectodysplasin-A receptor-associated adapter protein [K23324]
  PARP1 (121015149): poly [ADP-ribose] polymerase 1 isoform X1 [K24070; EC 2.4.2.30]
  PPP1R13L (121018611): relA-associated inhibitor isoform X1 [K27356]
